Organism: Pedobacter africanus. Proteins placed by automatic annotation (unreviewed entries).

Sub-pathway: isopentenyl diphosphate from 1-deoxy-D-xylulose 5-phosphate
Step 1 of 6: 1-deoxy-D-xylulose-5-phosphate reductoisomerase (EC 1.1.1.267). Genes: dxr (SAMN04488524_0799, A0A1W1ZK43)
  2-C-methyl-D-erythritol 4-phosphate + NADP(+) = 1-deoxy-D-xylulose 5-phosphate + NADPH + H(+) [RHEA:13717]
Step 2 of 6: 2-C-methyl-D-erythritol 4-phosphate cytidylyltransferase (EC 2.7.7.60). Genes: ispD (SAMN04488524_2902, A0A1W2CJS1)
  2-C-methyl-D-erythritol 4-phosphate + CTP + H(+) = 4-CDP-2-C-methyl-D-erythritol + diphosphate [RHEA:13429]
Step 3 of 6: 4-(cytidine 5'-diphospho)-2-C-methyl-D-erythritol kinase (EC 2.7.1.148). Genes: ispE (SAMN04488524_4260, A0A1W2DY35)
  4-CDP-2-C-methyl-D-erythritol + ATP = 4-CDP-2-C-methyl-D-erythritol 2-phosphate + ADP + H(+) [RHEA:18437]
Step 4 of 6: 2-C-methyl-D-erythritol 2,4-cyclodiphosphate synthase (EC 4.6.1.12). Genes: ispF (SAMN04488524_2462, A0A1W2BMC8)
  4-CDP-2-C-methyl-D-erythritol 2-phosphate = 2-C-methyl-D-erythritol 2,4-cyclic diphosphate + CMP [RHEA:23864]
Step 5 of 6: (E)-4-hydroxy-3-methylbut-2-enyl-diphosphate synthase (flavodoxin) (EC 1.17.7.3); (E)-4-hydroxy-3-methylbut-2-enyl-diphosphate synthase (ferredoxin) (EC 1.17.7.1). Genes: ispG (SAMN04488524_1085, A0A1W1ZYW0)
  (2E)-4-hydroxy-3-methylbut-2-enyl diphosphate + oxidized [flavodoxin] + H2O + 2 H(+) = 2-C-methyl-D-erythritol 2,4-cyclic diphosphate + reduced [flavodoxin] [RHEA:43604]
  (2E)-4-hydroxy-3-methylbut-2-enyl diphosphate + 2 oxidized [2Fe-2S]-[ferredoxin] + H2O = 2-C-methyl-D-erythritol 2,4-cyclic diphosphate + 2 reduced [2Fe-2S]-[ferredoxin] + H(+) [RHEA:26119]

Pathway: isopentenyl diphosphate biosynthesis via DXP pathway (isoprenoid biosynthesis) in Pedobacter africanus.
